Clusters of the STRING functional association network
Organism: Lechevalieria fradiae
Each line gives the genes, then the name.

SDF31026.1 (Molybdopterin-guanine dinucleotide biosynthesis protein A); SDG18185.1 (Oxidoreductase alpha (molybdopterin) subunit); fdhD (FdhD protein); SDG79711.1 (Molybdopterin molybdotransferase); SDG79859.1 (Molybdenum cofactor synthesis domain-containing protein); SDG99373.1 (Molybdopterin molybdotransferase); moaC (Cyclic pyranopterin phosphate synthase); SDH00312.1 (Molybdenum cofactor synthesis domain-containing protein); SDH00336.1 (Molybdopterin synthase catalytic subunit); SDH00400.1 (Molybdopterin converting factor, small subunit); moaA (Cyclic pyranopterin phosphate synthase) -> Mo-molybdopterin cofactor metabolic process
SDG99373.1 (Molybdopterin molybdotransferase); moaC (Cyclic pyranopterin phosphate synthase); SDH00312.1 (Molybdenum cofactor synthesis domain-containing protein); SDH00336.1 (Molybdopterin synthase catalytic subunit); SDH00400.1 (Molybdopterin converting factor, small subunit); moaA (Cyclic pyranopterin phosphate synthase) -> Mo-molybdopterin cofactor metabolic process
SDH06222.1 (ArsR family transcriptional regulator); SDH06249.1 (Hypothetical protein); SDH06262.1 (Molybdenum-pterin binding domain-containing protein); SDH06291.1 (Molybdate transport system substrate-binding protein); SDH06306.1 (Molybdate transport system permease protein); SDH06330.1 (Molybdate transport system ATP-binding protein) -> TOBE domain, and Molybdenum
SDG22383.1 (Molybdopterin converting factor, small subunit); SDG22409.1 (Sortilin, neurotensin receptor 3); SDG23256.1 (Cysteine synthase B); SDG23285.1 (Molybdopterin synthase subunit MoaD); SDG23292.1 (Proteasome lid subunit RPN8/RPN11, contains Jab1/MPN metalloenzyme (JA) -> ThiS family, and Cysteine synthase
SDF41716.1 (Reductase C-terminal); SDG74792.1 (uroporphyrinogen-III synthase); SDG74816.1 (Nitrite reductase (NADH) small subunit); SDG74835.1 (Nitrite reductase (NADH) large subunit); SDG74859.1 (MFS transporter, NNP family, nitrate/nitrite transporter); SDG74873.1 (Assimilatory nitrate reductase electron transfer subunit); SDG74899.1 (Assimilatory nitrate reductase catalytic subunit); SDG85715.1 (3-phenylpropionate/trans-cinnamate dioxygenase ferredoxin subunit); SDG85735.1 (NADPH-dependent 2,4-dienoyl-CoA reductase, sulfur reductase); SDH19591.1 (Hypothetical protein); SDH19599.1 (Ferredoxin subunit of nitrite reductase or a ring-hydroxylating dioxyg); SDH19627.1 (Ferredoxin subunit of nitrite reductase or a ring-hydroxylating dioxyg); SDH51049.1 (Alpha/beta hydrolase fold); SDH51077.1 (Ferredoxin, 2Fe-2S); SDH51118.1 (3-phenylpropionate/trans-cinnamate dioxygenase ferredoxin reductase su); SDH55611.1 (Respiratory nitrate reductase beta subunit); SDH55628.1 (Respiratory nitrate reductase chaperone NarJ); SDH55686.1 (Nitrate reductase gamma subunit); SDH55719.1 (Cupin domain protein); SDH55562.1 (MFS transporter, NNP family, nitrate/nitrite transporter); SDH55583.1 (Nitrate reductase alpha subunit); SDH57513.1 (3-phenylpropionate/trans-cinnamate dioxygenase ferredoxin subunit) -> Mixed, incl. Nitrate metabolic process, and Ferredoxin metabolic process
SDF41716.1 (Reductase C-terminal); SDG74792.1 (uroporphyrinogen-III synthase); SDG74816.1 (Nitrite reductase (NADH) small subunit); SDG74835.1 (Nitrite reductase (NADH) large subunit); SDG74859.1 (MFS transporter, NNP family, nitrate/nitrite transporter); SDG74873.1 (Assimilatory nitrate reductase electron transfer subunit); SDG74899.1 (Assimilatory nitrate reductase catalytic subunit); SDG85715.1 (3-phenylpropionate/trans-cinnamate dioxygenase ferredoxin subunit); SDG85735.1 (NADPH-dependent 2,4-dienoyl-CoA reductase, sulfur reductase); SDH55611.1 (Respiratory nitrate reductase beta subunit); SDH55628.1 (Respiratory nitrate reductase chaperone NarJ); SDH55686.1 (Nitrate reductase gamma subunit); SDH55719.1 (Cupin domain protein); SDH55562.1 (MFS transporter, NNP family, nitrate/nitrite transporter); SDH55583.1 (Nitrate reductase alpha subunit); SDH57513.1 (3-phenylpropionate/trans-cinnamate dioxygenase ferredoxin subunit) -> Nitrate metabolic process, and Ferredoxin metabolic process
SDF41716.1 (Reductase C-terminal); SDG85715.1 (3-phenylpropionate/trans-cinnamate dioxygenase ferredoxin subunit); SDG85735.1 (NADPH-dependent 2,4-dienoyl-CoA reductase, sulfur reductase); SDH55611.1 (Respiratory nitrate reductase beta subunit); SDH55628.1 (Respiratory nitrate reductase chaperone NarJ); SDH55686.1 (Nitrate reductase gamma subunit); SDH55719.1 (Cupin domain protein); SDH55562.1 (MFS transporter, NNP family, nitrate/nitrite transporter); SDH55583.1 (Nitrate reductase alpha subunit); SDH57513.1 (3-phenylpropionate/trans-cinnamate dioxygenase ferredoxin subunit) -> Nitrate metabolic process, and Reductase C-terminal
SDH55611.1 (Respiratory nitrate reductase beta subunit); SDH55628.1 (Respiratory nitrate reductase chaperone NarJ); SDH55686.1 (Nitrate reductase gamma subunit); SDH55562.1 (MFS transporter, NNP family, nitrate/nitrite transporter); SDH55583.1 (Nitrate reductase alpha subunit) -> Nitrate metabolic process
SDG74816.1 (Nitrite reductase (NADH) small subunit); SDG74835.1 (Nitrite reductase (NADH) large subunit); SDG74859.1 (MFS transporter, NNP family, nitrate/nitrite transporter); SDG74873.1 (Assimilatory nitrate reductase electron transfer subunit); SDG74899.1 (Assimilatory nitrate reductase catalytic subunit) -> Nitrite reductase activity, and Nitrate import
SDF32806.1 (DNA-binding transcriptional regulator, PadR family); SDF68914.1 (Uncharacterized protein YjbI, contains pentapeptide repeats); SDF68957.1 (Myo-inositol-1(or 4)-monophosphatase); SDF78641.1 (3'(2'), 5'-bisphosphate nucleotidase); SDF78665.1 (Sulfate adenylyltransferase subunit 2); SDF78686.1 (Sulfate adenylyltransferase subunit 1); SDF88104.1 (Uncharacterized protein YjbI, contains pentapeptide repeats); SDF88224.1 (Myo-inositol-1(or 4)-monophosphatase); cysC (Bifunctional enzyme CysN/CysC); SDG06971.1 (Sulfate adenylyltransferase subunit 2); SDH22808.1 (Von Willebrand factor type A domain-containing protein); SDH31781.1 (Adenylylsulfate kinase); SDH38221.1 (Sulfite reductase (ferredoxin)); SDH38247.1 (Hypothetical protein); SDH38271.1 (Phosphoadenosine phosphosulfate reductase); SDH38290.1 (Sulfate adenylyltransferase subunit 2); SDH38314.1 (Sulfate adenylyltransferase subunit 1); SDH38430.1 (Sirohydrochlorin ferrochelatase); SDH56862.1 (ferredoxin--NADP+ reductase) -> Mixed, incl. Adenylyltransferase complex, and Inositol phosphate metabolic process
SDF78641.1 (3'(2'), 5'-bisphosphate nucleotidase); SDF78665.1 (Sulfate adenylyltransferase subunit 2); SDF78686.1 (Sulfate adenylyltransferase subunit 1); cysC (Bifunctional enzyme CysN/CysC); SDG06971.1 (Sulfate adenylyltransferase subunit 2); SDH22808.1 (Von Willebrand factor type A domain-containing protein); SDH31781.1 (Adenylylsulfate kinase); SDH38221.1 (Sulfite reductase (ferredoxin)); SDH38247.1 (Hypothetical protein); SDH38271.1 (Phosphoadenosine phosphosulfate reductase); SDH38290.1 (Sulfate adenylyltransferase subunit 2); SDH38314.1 (Sulfate adenylyltransferase subunit 1); SDH56862.1 (ferredoxin--NADP+ reductase) -> Adenylyltransferase complex, and Sulfate assimilation
cysC (Bifunctional enzyme CysN/CysC); SDG06971.1 (Sulfate adenylyltransferase subunit 2); SDH31781.1 (Adenylylsulfate kinase); SDH38221.1 (Sulfite reductase (ferredoxin)); SDH38271.1 (Phosphoadenosine phosphosulfate reductase); SDH38290.1 (Sulfate adenylyltransferase subunit 2); SDH38314.1 (Sulfate adenylyltransferase subunit 1) -> Sulfate assimilation
SDF38943.1 (DMSO/TMAO reductase YedYZ, molybdopterin-dependent catalytic subunit); SDF76164.1 (Hypothetical protein); SDF76189.1 (Ferredoxin-NADP reductase); SDF76207.1 (DMSO/TMAO reductase YedYZ, molybdopterin-dependent catalytic subunit); SDG31200.1 (DoxX-like family protein); SDG50526.1 (Thiosulfate dehydrogenase [quinone] large subunit); SDG50544.1 (Copper type II ascorbate-dependent monooxygenase, C-terminal domain); SDG55005.1 (DMSO/TMAO reductase YedYZ, molybdopterin-dependent catalytic subunit); SDH06552.1 (Pyridine nucleotide-disulphide oxidoreductase); SDH06583.1 (Sulfoxide reductase heme-binding subunit YedZ); SDH06597.1 (Protein of unknown function); SDH06624.1 (Predicted lipoprotein with conserved Yx(FWY)xxD motif); SDH06694.1 (Hypothetical protein); SDH06716.1 (Uncharacterized membrane protein YkvA, DUF1232 family); SDH11200.1 (Ubiquinol-cytochrome c reductase cytochrome c subunit) -> Mixed, incl. Oxidoreductase molybdopterin binding domain, and DoxX family
SDF38943.1 (DMSO/TMAO reductase YedYZ, molybdopterin-dependent catalytic subunit); SDG50526.1 (Thiosulfate dehydrogenase [quinone] large subunit); SDG50544.1 (Copper type II ascorbate-dependent monooxygenase, C-terminal domain); SDG55005.1 (DMSO/TMAO reductase YedYZ, molybdopterin-dependent catalytic subunit); SDH11200.1 (Ubiquinol-cytochrome c reductase cytochrome c subunit) -> Oxidoreductase molybdopterin binding domain, and Rieske iron-sulphur protein, C-terminal
SDH06552.1 (Pyridine nucleotide-disulphide oxidoreductase); SDH06583.1 (Sulfoxide reductase heme-binding subunit YedZ); SDH06597.1 (Protein of unknown function); SDH06624.1 (Predicted lipoprotein with conserved Yx(FWY)xxD motif); SDH06694.1 (Hypothetical protein); SDH06716.1 (Uncharacterized membrane protein YkvA, DUF1232 family) -> Mixed, incl. Domain of unknown function DUF1232, and Lipoprotein repeat
SDF33747.1 (TENA/THI-4/PQQC family protein); truA (tRNA pseudouridine38-40 synthase); SDF81249.1 (NTE family protein); SDF92880.1 (Ribosome biogenesis GTPase); SDG26017.1 (Lactoylglutathione lyase); SDG26830.1 (Hypothetical protein); SDG26850.1 (Hypothetical protein); SDG26880.1 (Bacteriocin biosynthesis cyclodehydratase domain-containing protein); SDG26902.1 (Predicted unusual protein kinase regulating ubiquinone biosynthesis, A); SDG27303.1 (Rhodanese-related sulfurtransferase); SDG18964.1 (Glyoxylase, beta-lactamase superfamily II); SDG18987.1 (2-phosphosulfolactate phosphatase); SDG33180.1 (Secondary thiamine-phosphate synthase enzyme); thiL (Thiamine-monophosphate kinase); SDG45532.1 (Glyoxylase, beta-lactamase superfamily II); SDG74940.1 (Adenylyltransferase and sulfurtransferase); SDG90730.1 (Glyoxylase, beta-lactamase superfamily II); SDG99023.1 (Hydroxymethylpyrimidine/phosphomethylpyrimidine kinase); thiC (Phosphomethylpyrimidine synthase); SDH01610.1 (Predicted ATPase); SDH01629.1 (Glyoxylase, beta-lactamase superfamily II); thiE (Thiamine-phosphate pyrophosphorylase); SDG98892.1 (Glycine oxidase); SDG98917.1 (Sulfur carrier protein); thiG (Thiazole synthase); SDG98960.1 (DNA-binding transcriptional regulator, MarR family); SDH24163.1 (Glyoxylase, beta-lactamase superfamily II); SDH24183.1 (Hypothetical protein); SDH24201.1 (Hypothetical protein); SDH24216.1 (Predicted dehydrogenase); SDH44946.1 (Rhodanese-related sulfurtransferase) -> Mixed, incl. Thiamine-containing compound metabolic process, and Methylglyoxal catabolic process
SDF33747.1 (TENA/THI-4/PQQC family protein); SDF81249.1 (NTE family protein); SDF92880.1 (Ribosome biogenesis GTPase); SDG26830.1 (Hypothetical protein); SDG26850.1 (Hypothetical protein); SDG26880.1 (Bacteriocin biosynthesis cyclodehydratase domain-containing protein); SDG26902.1 (Predicted unusual protein kinase regulating ubiquinone biosynthesis, A); SDG33180.1 (Secondary thiamine-phosphate synthase enzyme); thiL (Thiamine-monophosphate kinase); SDG74940.1 (Adenylyltransferase and sulfurtransferase); SDG99023.1 (Hydroxymethylpyrimidine/phosphomethylpyrimidine kinase); thiC (Phosphomethylpyrimidine synthase); thiE (Thiamine-phosphate pyrophosphorylase); SDG98892.1 (Glycine oxidase); SDG98917.1 (Sulfur carrier protein); thiG (Thiazole synthase); SDG98960.1 (DNA-binding transcriptional regulator, MarR family) -> Mixed, incl. Thiamine-containing compound metabolic process, and Ubiquitin-like modifier activating enzyme activity
SDF33747.1 (TENA/THI-4/PQQC family protein); SDF92880.1 (Ribosome biogenesis GTPase); SDG33180.1 (Secondary thiamine-phosphate synthase enzyme); thiL (Thiamine-monophosphate kinase); SDG74940.1 (Adenylyltransferase and sulfurtransferase); SDG99023.1 (Hydroxymethylpyrimidine/phosphomethylpyrimidine kinase); thiC (Phosphomethylpyrimidine synthase); thiE (Thiamine-phosphate pyrophosphorylase); SDG98892.1 (Glycine oxidase); SDG98917.1 (Sulfur carrier protein); thiG (Thiazole synthase) -> Thiamine-containing compound metabolic process, and Ubiquitin-activating enzyme
SDG74940.1 (Adenylyltransferase and sulfurtransferase); SDG99023.1 (Hydroxymethylpyrimidine/phosphomethylpyrimidine kinase); thiC (Phosphomethylpyrimidine synthase); thiE (Thiamine-phosphate pyrophosphorylase); SDG98917.1 (Sulfur carrier protein) -> Thiamine biosynthetic process
SDF94509.1 (3-methylcrotonyl-CoA carboxylase beta subunit); SDF94526.1 (acetyl-CoA/propionyl-CoA carboxylase, biotin carboxylase, biotin carbo); SDF94547.1 (Acyl-CoA dehydrogenase); SDG35425.1 (Malate synthase); SDG48582.1 (acetyl-CoA synthetase); SDG75850.1 (Citrate lyase subunit beta / citryl-CoA lyase); acsA (acetyl-CoA synthetase) -> Mixed, incl. AMP binding, and Citrate lyase beta subunit-like
truA (tRNA pseudouridine38-40 synthase); SDG26017.1 (Lactoylglutathione lyase); SDG27303.1 (Rhodanese-related sulfurtransferase); SDG45532.1 (Glyoxylase, beta-lactamase superfamily II); SDG90730.1 (Glyoxylase, beta-lactamase superfamily II); SDH01610.1 (Predicted ATPase); SDH01629.1 (Glyoxylase, beta-lactamase superfamily II); SDH24163.1 (Glyoxylase, beta-lactamase superfamily II); SDH24183.1 (Hypothetical protein); SDH24201.1 (Hypothetical protein); SDH24216.1 (Predicted dehydrogenase); SDH44946.1 (Rhodanese-related sulfurtransferase) -> Mixed, incl. Methylglyoxal catabolic process, and Rhodanese Homology Domain
truA (tRNA pseudouridine38-40 synthase); SDG26017.1 (Lactoylglutathione lyase); SDG27303.1 (Rhodanese-related sulfurtransferase); SDG45532.1 (Glyoxylase, beta-lactamase superfamily II); SDG90730.1 (Glyoxylase, beta-lactamase superfamily II); SDH44946.1 (Rhodanese-related sulfurtransferase) -> Mixed, incl. Rhodanese Homology Domain, and tRNA pseudouridine synthesis
SDF35002.1 (2,4-dienoyl-CoA reductase); SDF36156.1 (Hypothetical protein); SDF43473.1 (Selenocysteine lyase/Cysteine desulfurase); SDF56662.1 (Pyridine nucleotide-disulphide oxidoreductase); SDF76942.1 (Thioredoxin); SDF77321.1 (Sphingomyelin phosphodiesterase); msrA (Peptide-methionine (S)-S-oxide reductase); SDF82121.1 (Thiol-disulfide isomerase or thioredoxin); SDF82428.1 (Fe-S cluster assembly iron-binding protein IscA); SDG19844.1 (Thioredoxin reductase); SDG33141.1 (Selenocysteine lyase/Cysteine desulfurase); SDG33154.1 (Acyl-coenzyme A thioesterase PaaI, contains HGG motif); SDG33171.1 (UDP-glucoronosyl and UDP-glucosyl transferase); SDG30625.1 (Selenocysteine lyase/Cysteine desulfurase); SDG37565.1 (Cysteine desulfurase); SDG30934.1 (Glutaredoxin); lspA (Signal peptidase II); SDG31101.1 (Selenocysteine lyase/Cysteine desulfurase); SDG31119.1 (Cell volume regulation protein A); SDG31134.1 (Aminopeptidase S); SDG46924.1 (Thioredoxin); SDG49347.1 (Rrf2 family protein); selD (Selenophosphate synthase); selA (L-seryl-tRNA(Sec) selenium transferase); SDG50120.1 (Hypothetical protein); SDG58320.1 (Metal-dependent hydrolase, endonuclease/exonuclease/phosphatase family); SDG77336.1 (Thioredoxin reductase (NADPH)); SDG86803.1 (Peptide-methionine (R)-S-oxide reductase); SDG91032.1 (Endonuclease I); SDG91079.1 (Hypothetical protein); SDG91098.1 (Transcriptional regulator, TetR family); SDG91120.1 (Cysteine desulfurase family protein, VC1184 subfamily); SDH05172.1 (NADH dehydrogenase); SDH10984.1 (Iron-sulfur cluster assembly accessory protein); SDH24013.1 (Colicin V production protein); SDH24030.1 (NUDIX domain-containing protein); SDH24049.1 (Thiol-disulfide isomerase or thioredoxin); SDH54296.1 (Hypothetical protein); SDH54330.1 (RNA polymerase sigma-70 factor, ECF subfamily); SDH54399.1 (Hypothetical protein); SDH54416.1 (ADP-ribose pyrophosphatase YjhB, NUDIX family); SDH54474.1 (Regulatory protein, luxR family); SDH54253.1 (Thioredoxin); SDH54272.1 (Thioredoxin reductase (NADPH)); SDH57577.1 (Nitrogen fixation protein NifU); SDH57593.1 (Metal-sulfur cluster biosynthetic enzyme); SDH57616.1 (Hypothetical protein); SDH57455.1 (Fe-S cluster assembly protein SufB); SDH57488.1 (Fe-S cluster assembly protein SufD); SDH57527.1 (Fe-S cluster assembly ATP-binding protein); SDH57550.1 (Cysteine desulfurase / selenocysteine lyase) -> Mixed, incl. Selenocompound metabolism, and Iron-sulfur cluster assembly
SDF43473.1 (Selenocysteine lyase/Cysteine desulfurase); SDF77321.1 (Sphingomyelin phosphodiesterase); SDF82428.1 (Fe-S cluster assembly iron-binding protein IscA); SDG33141.1 (Selenocysteine lyase/Cysteine desulfurase); SDG33154.1 (Acyl-coenzyme A thioesterase PaaI, contains HGG motif); SDG33171.1 (UDP-glucoronosyl and UDP-glucosyl transferase); SDG30625.1 (Selenocysteine lyase/Cysteine desulfurase); SDG37565.1 (Cysteine desulfurase); SDG30934.1 (Glutaredoxin); lspA (Signal peptidase II); SDG31101.1 (Selenocysteine lyase/Cysteine desulfurase); SDG31119.1 (Cell volume regulation protein A); SDG31134.1 (Aminopeptidase S); SDG49347.1 (Rrf2 family protein); SDG58320.1 (Metal-dependent hydrolase, endonuclease/exonuclease/phosphatase family); SDG91032.1 (Endonuclease I); SDG91079.1 (Hypothetical protein); SDG91098.1 (Transcriptional regulator, TetR family); SDG91120.1 (Cysteine desulfurase family protein, VC1184 subfamily); SDH10984.1 (Iron-sulfur cluster assembly accessory protein); SDH57577.1 (Nitrogen fixation protein NifU); SDH57593.1 (Metal-sulfur cluster biosynthetic enzyme); SDH57455.1 (Fe-S cluster assembly protein SufB); SDH57488.1 (Fe-S cluster assembly protein SufD); SDH57527.1 (Fe-S cluster assembly ATP-binding protein); SDH57550.1 (Cysteine desulfurase / selenocysteine lyase) -> Mixed, incl. Iron-sulfur cluster assembly, and Aminotransferase class V domain
SDF43473.1 (Selenocysteine lyase/Cysteine desulfurase); SDF77321.1 (Sphingomyelin phosphodiesterase); SDF82428.1 (Fe-S cluster assembly iron-binding protein IscA); SDG33141.1 (Selenocysteine lyase/Cysteine desulfurase); SDG33154.1 (Acyl-coenzyme A thioesterase PaaI, contains HGG motif); SDG33171.1 (UDP-glucoronosyl and UDP-glucosyl transferase); SDG30625.1 (Selenocysteine lyase/Cysteine desulfurase); SDG37565.1 (Cysteine desulfurase); SDG30934.1 (Glutaredoxin); SDG49347.1 (Rrf2 family protein); SDG58320.1 (Metal-dependent hydrolase, endonuclease/exonuclease/phosphatase family); SDH10984.1 (Iron-sulfur cluster assembly accessory protein); SDH57577.1 (Nitrogen fixation protein NifU); SDH57593.1 (Metal-sulfur cluster biosynthetic enzyme); SDH57455.1 (Fe-S cluster assembly protein SufB); SDH57488.1 (Fe-S cluster assembly protein SufD); SDH57527.1 (Fe-S cluster assembly ATP-binding protein); SDH57550.1 (Cysteine desulfurase / selenocysteine lyase) -> Iron-sulfur cluster assembly, and Aminotransferase class V domain
SDG30625.1 (Selenocysteine lyase/Cysteine desulfurase); SDG37565.1 (Cysteine desulfurase); SDG49347.1 (Rrf2 family protein); SDG58320.1 (Metal-dependent hydrolase, endonuclease/exonuclease/phosphatase family); SDH10984.1 (Iron-sulfur cluster assembly accessory protein); SDH57577.1 (Nitrogen fixation protein NifU); SDH57593.1 (Metal-sulfur cluster biosynthetic enzyme); SDH57455.1 (Fe-S cluster assembly protein SufB); SDH57488.1 (Fe-S cluster assembly protein SufD); SDH57527.1 (Fe-S cluster assembly ATP-binding protein); SDH57550.1 (Cysteine desulfurase / selenocysteine lyase) -> Iron-sulfur cluster assembly, and Aminotransferase class-V, pyridoxal-phosphate binding site
SDH57593.1 (Metal-sulfur cluster biosynthetic enzyme); SDH57455.1 (Fe-S cluster assembly protein SufB); SDH57488.1 (Fe-S cluster assembly protein SufD); SDH57527.1 (Fe-S cluster assembly ATP-binding protein); SDH57550.1 (Cysteine desulfurase / selenocysteine lyase) -> SUF system FeS cluster assembly, SufBD, and Cysteine desulfurase
SDF35002.1 (2,4-dienoyl-CoA reductase); SDF36156.1 (Hypothetical protein); SDF56662.1 (Pyridine nucleotide-disulphide oxidoreductase); SDF76942.1 (Thioredoxin); msrA (Peptide-methionine (S)-S-oxide reductase); SDF82121.1 (Thiol-disulfide isomerase or thioredoxin); SDG19844.1 (Thioredoxin reductase); SDG46924.1 (Thioredoxin); selD (Selenophosphate synthase); selA (L-seryl-tRNA(Sec) selenium transferase); SDG50120.1 (Hypothetical protein); SDG77336.1 (Thioredoxin reductase (NADPH)); SDG86803.1 (Peptide-methionine (R)-S-oxide reductase); SDH05172.1 (NADH dehydrogenase); SDH24013.1 (Colicin V production protein); SDH24030.1 (NUDIX domain-containing protein); SDH24049.1 (Thiol-disulfide isomerase or thioredoxin); SDH54296.1 (Hypothetical protein); SDH54330.1 (RNA polymerase sigma-70 factor, ECF subfamily); SDH54399.1 (Hypothetical protein); SDH54416.1 (ADP-ribose pyrophosphatase YjhB, NUDIX family); SDH54474.1 (Regulatory protein, luxR family); SDH54253.1 (Thioredoxin); SDH54272.1 (Thioredoxin reductase (NADPH)) -> Mixed, incl. Selenocompound metabolism, and Protein-disulfide reductase (NAD(P)) activity
SDF35002.1 (2,4-dienoyl-CoA reductase); SDF36156.1 (Hypothetical protein); SDF56662.1 (Pyridine nucleotide-disulphide oxidoreductase); SDF76942.1 (Thioredoxin); msrA (Peptide-methionine (S)-S-oxide reductase); SDF82121.1 (Thiol-disulfide isomerase or thioredoxin); SDG19844.1 (Thioredoxin reductase); SDG46924.1 (Thioredoxin); selD (Selenophosphate synthase); selA (L-seryl-tRNA(Sec) selenium transferase); SDG50120.1 (Hypothetical protein); SDG77336.1 (Thioredoxin reductase (NADPH)); SDG86803.1 (Peptide-methionine (R)-S-oxide reductase); SDH05172.1 (NADH dehydrogenase); SDH24013.1 (Colicin V production protein); SDH24030.1 (NUDIX domain-containing protein); SDH24049.1 (Thiol-disulfide isomerase or thioredoxin) -> Selenocompound metabolism, and Protein-disulfide reductase (NAD(P)) activity
SDF35002.1 (2,4-dienoyl-CoA reductase); SDF56662.1 (Pyridine nucleotide-disulphide oxidoreductase); SDF76942.1 (Thioredoxin); SDF82121.1 (Thiol-disulfide isomerase or thioredoxin); SDG19844.1 (Thioredoxin reductase); SDG46924.1 (Thioredoxin); SDG77336.1 (Thioredoxin reductase (NADPH)) -> Thioredoxin, conserved site, and Response to superoxide
SDF36156.1 (Hypothetical protein); msrA (Peptide-methionine (S)-S-oxide reductase); SDG50120.1 (Hypothetical protein); SDG86803.1 (Peptide-methionine (R)-S-oxide reductase); SDH24013.1 (Colicin V production protein); SDH24030.1 (NUDIX domain-containing protein); SDH24049.1 (Thiol-disulfide isomerase or thioredoxin) -> Mixed, incl. Protein-disulfide reductase (NAD(P)) activity, and Oxidoreductase activity, acting on a sulfur group of donors, disulfide as acceptor
SDH54296.1 (Hypothetical protein); SDH54330.1 (RNA polymerase sigma-70 factor, ECF subfamily); SDH54399.1 (Hypothetical protein); SDH54416.1 (ADP-ribose pyrophosphatase YjhB, NUDIX family); SDH54253.1 (Thioredoxin); SDH54272.1 (Thioredoxin reductase (NADPH)) -> Mixed, incl. Redox-active center, and NUDIX hydrolase
SDF44391.1 (Fatty acid CoA ligase FadD9); SDF56883.1 (Hypothetical protein); SDF78376.1 (fatty-acyl-CoA synthase); SDF91409.1 (Acyl-CoA dehydrogenase); SDF94599.1 (Putative acyl-CoA dehydrogenase); SDF97621.1 (Acyl-CoA dehydrogenase); SDG03593.1 (Long-chain acyl-CoA synthetase); SDG20827.1 (fatty-acyl-CoA synthase); SDG22431.1 (acyl-CoA dehydrogenase); SDG48720.1 (Acyl-CoA synthetase (AMP-forming)/AMP-acid ligase II); SDG79163.1 (fatty-acyl-CoA synthase); SDG86632.1 (Hypothetical protein); SDG86656.1 (Acyl-CoA dehydrogenase); SDH04565.1 (Long-chain acyl-CoA synthetase); SDH11405.1 (Long-chain acyl-CoA synthetase); SDH18051.1 (fatty-acyl-CoA synthase); SDH50657.1 (Two-component flavin-dependent monooxygenase) -> Acyl-CoA dehydrogenase/oxidase C-terminal, and ANL, N-terminal domain
hemH (Ferrochelatase); SDF31767.1 (Adenosylcobinamide amidohydrolase); SDF46223.1 (Porphobilinogen synthase); hemA (glutamyl-tRNA reductase); hemL (Glutamate-1-semialdehyde 2,1-aminomutase); SDF62641.1 (DMSO/TMAO reductase YedYZ, molybdopterin-dependent catalytic subunit); rex (Redox-sensing transcriptional repressor); hemA-2 (glutamyl-tRNA reductase); hemC (Hydroxymethylbilane synthase); SDF62739.1 (Uroporphyrinogen III methyltransferase / synthase); SDF62763.1 (Porphobilinogen synthase); SDF62783.1 (Hypothetical protein); SDF62796.1 (Hypothetical protein); SDF62826.1 (Hypothetical protein); SDF62847.1 (Hypothetical protein); SDF62872.1 (Hypothetical protein); SDF62894.1 (Hypothetical protein); hemL-2 (Glutamate-1-semialdehyde 2,1-aminomutase); SDF62937.1 (Broad specificity phosphatase PhoE); SDF62962.1 (Peroxiredoxin); SDF63023.1 (Cytochrome c-type biogenesis protein); SDF63029.1 (Cytochrome c biogenesis protein); SDF63056.1 (Cytochrome c-type biogenesis protein CcsB); SDF63080.1 (MinD-like ATPase involved in chromosome partitioning or flagellar asse); SDF95482.1 (precorrin-6A synthase (deacetylating)); SDF98443.1 (cob(I)alamin adenosyltransferase); SDG11636.1 (Cobalt/nickel transport system permease protein); SDG11655.1 (Cobalt/nickel transport system permease protein/cobalt/nickel transpor); SDG11675.1 (Cobalt/nickel transport system permease protein); SDG33334.1 (uroporphyrin-III C-methyltransferase / precorrin-2 dehydrogenase / sir); SDG33375.1 (Cobalt-precorrin 5A hydrolase / precorrin-3B C17-methyltransferase); SDG33390.1 (precorrin-6Y C5,15-methyltransferase (decarboxylating)); SDG33404.1 (Precorrin-4/cobalt-precorrin-4 C11-methyltransferase); cobB-2 (Cobyrinic acid a,c-diamide synthase); SDG33433.1 (cob(I)alamin adenosyltransferase); SDG33448.1 (Magnesium chelatase subunit D); cobQ (Adenosylcobyric acid synthase (glutamine-hydrolysing)); SDG47106.1 (precorrin-6Y C5,15-methyltransferase (decarboxylating)); SDG47133.1 (Precorrin-4/cobalt-precorrin-4 C11-methyltransferase); SDG47154.1 (precorrin-6A/cobalt-precorrin-6A reductase); SDG47181.1 (Precorrin-2 C20-methyltransferase / precorrin-3B C17-methyltransferase); SDG47193.1 (precorrin-8X methylmutase); SDG47233.1 (Cobaltochelatase CobN); SDG86932.1 (Chlorite dismutase); SDG86952.1 (Oxygen-dependent protoporphyrinogen oxidase); hemE (Uroporphyrinogen decarboxylase); cobS (Cobalamin-5'-phosphate synthase); cobT (Nicotinate-nucleotide-dimethylbenzimidazole phosphoribosyltransferase); SDH10884.1 (Adenosylcobinamide kinase); cobD (Adenosylcobinamide-phosphate synthase); SDH40606.1 (Histidinol-phosphate aminotransferase) -> Tetrapyrrole biosynthetic process, and Cytochrome complex assembly
